Organism: Thermococcus celer Vu 13 = JCM 8558. Proteins placed by automatic annotation (unreviewed entries).

Sub-pathway: uracil from uridine (phosphorylase route)
Step 1 of 1: uridine phosphorylase (EC 2.4.2.3); pyrimidine-nucleoside phosphorylase (EC 2.4.2.2). Genes: A3L02_00110 (A0A218NZH4)
  uridine + phosphate = alpha-D-ribose 1-phosphate + uracil [RHEA:24388]

Sub-pathway: UMP from uracil
Step 1 of 1: uracil phosphoribosyltransferase (EC 2.4.2.9). Genes: upp (A3L02_00335, A0A218NZM4)
  UMP + diphosphate = 5-phospho-alpha-D-ribose 1-diphosphate + uracil [RHEA:13017]

Pathway: UMP biosynthesis via salvage pathway (pyrimidine metabolism) in Thermococcus celer Vu 13 = JCM 8558.
